Organism: Erigeron canadensis
Source: MapMan bin assignment (PLAZA 5.0)

VRN/FIS/EMF core subcomplexes (9):
ECA232G2610, ECA232G4092, ECA233G4451, ECA236G1187, ECA236G1295, ECA236G2119, ECA238G2209, ECA238G3962, ECA240G3556

Associated protein factors (15):
ECA232G3253, ECA233G0397, ECA233G2997, ECA234G0302, ECA234G0384, ECA234G2071, ECA234G2887, ECA234G4532, ECA236G0788, ECA238G1545, ECA238G2219, ECA240G2627, ECA246G0785, ECA247G1696, ECA247G2821

MapMan bin: Chromatin organisation > post-translational histone modification > histone lysine methylation > class-I histone methyltransferase activities > PRC2 histone methylation complex
Identifier: 12.3.3.2.1
Parent bin: Chromatin organisation > post-translational histone modification > histone lysine methylation > class-I histone methyltransferase activities
Child terms with annotated genes: Chromatin organisation > post-translational histone modification > histone lysine methylation > class-I histone methyltransferase activities > PRC2 histone methylation complex > VRN/FIS/EMF core subcomplexes (9); Chromatin organisation > post-translational histone modification > histone lysine methylation > class-I histone methyltransferase activities > PRC2 histone methylation complex > associated protein factors (15)
